Glycolysis in Ectopseudomonas guguanensis

Class: Carbohydrate degradation. Proteins placed by automatic annotation (unreviewed entries).

Sub-pathway: D-glyceraldehyde 3-phosphate and glycerone phosphate from D-glucose
Step 2 of 4: glucose-6-phosphate isomerase (EC 5.3.1.9). Genes: pgi (SAMN05216213_12237, A0A1H0XI26)
  alpha-D-glucose 6-phosphate = beta-D-fructose 6-phosphate [RHEA:11816]
Step 4 of 4: fructose-bisphosphate aldolase (EC 4.1.2.13). Genes: SAMN05216213_105129 (A0A1H0UZR2)
  beta-D-fructose 1,6-bisphosphate = D-glyceraldehyde 3-phosphate + dihydroxyacetone phosphate [RHEA:14729]

Sub-pathway: D-glyceraldehyde 3-phosphate from glycerone phosphate
Step 1 of 1: triose-phosphate isomerase (EC 5.3.1.1). Genes: tpiA (SAMN05216213_11418, A0A1H0XF71)
  D-glyceraldehyde 3-phosphate = dihydroxyacetone phosphate [RHEA:18585]

Sub-pathway: pyruvate from D-glyceraldehyde 3-phosphate
Step 2 of 5: phosphoglycerate kinase (EC 2.7.2.3). Genes: pgk (SAMN05216213_105126, A0A1H0UZD4)
  (2R)-3-phosphoglycerate + ATP = (2R)-3-phospho-glyceroyl phosphate + ADP [RHEA:14801]
Step 3 of 5: phosphoglycerate mutase (2,3-diphosphoglycerate-dependent) (EC 5.4.2.11); phosphoglycerate mutase (2,3-diphosphoglycerate-independent) (EC 5.4.2.12). Genes: gpmI (SAMN05216213_104189, A0A1H0TJX4)
  (2R)-2-phosphoglycerate = (2R)-3-phosphoglycerate [RHEA:15901]
Step 4 of 5: phosphopyruvate hydratase (EC 4.2.1.11). Genes: eno (SAMN05216213_107203, A0A1H0WNL0)
  (2R)-2-phosphoglycerate = phosphoenolpyruvate + H2O [RHEA:10164]
Step 5 of 5: pyruvate kinase (EC 2.7.1.40). Genes: SAMN05216213_1039 (A0A1H0QI08), SAMN05216213_116111 (A0A1H0XGK4)
  pyruvate + ATP = phosphoenolpyruvate + ADP + H(+) [RHEA:18157]
